EMBL GEMs Actinotalea ferrariae CF5 4: genome-scale metabolic model of Actinotalea ferrariae CF5 4
Built automatically with CarveMe from the RefSeq genome (Machado et al. 2018, PMID 30192979).

The model has 1469 reactions, 1065 metabolites and 719 genes. Metabolites by compartment: cytosol 768, periplasm 157, extracellular space 140.
The model file names no subsystems; reactions are grouped by the subsystem or pathway that their identifiers have in BiGG, VMH, KEGG or MetaCyc, so a group may be only a fragment of its pathway.

Subsystems (reactions, genes):
- Exchange and demand reactions: 142, 0
- Cofactor and Prosthetic Group Biosynthesis: 107, 84
- Cell Envelope Biosynthesis: 103, 37
- Nucleotide Salvage Pathway: 102, 60
- Glycerophospholipid metabolism: 95, 13
- Alternate Carbon Metabolism: 90, 79
- Transport, Inner Membrane: 85, 37
- Transport: 76, 68
- Membrane Lipid Metabolism: 50, 14
- Transport, Outer Membrane Porin: 40, 1
- Arginine and proline metabolism: 28, 26
- Inorganic Ion Transport and Metabolism: 28, 19
- Transport, extracellular: 26, 15
- Glycolysis / Gluconeogenesis: 23, 31
- Purine and Pyrimidine Biosynthesis: 22, 25
- Methionine Metabolism: 20, 13
- Tyrosine, Tryptophan, and Phenylalanine Metabolism: 20, 20
- Valine, leucine, and isoleucine metabolism: 18, 15
- Oxidative Phosphorylation: 18, 31
- Histidine metabolism: 15, 14
- Citric Acid Cycle: 14, 18
- Lipopolysaccharide Biosynthesis / Recycling: 14, 2
- Threonine and Lysine Metabolism: 13, 15
- Reactions with no subsystem: 13, 6
- Murein Recycling: 12, 5
- Pyruvate metabolism: 12, 14
- Transport, Outer Membrane: 11, 1
- Pentose phosphate pathway: 10, 10
- Murein Biosynthesis: 10, 4
- Carbohydrates and related molecules: 9, 4
- Cysteine Metabolism: 9, 13
- Glycine and Serine Metabolism: 9, 9
- Folate Metabolism: 9, 9
- PHAs Metabolism: 8, 1
- 4 hydroxyphenylacetate catabolism: 7, 5
- Nitrogen metabolism: 7, 5
- Phosphate and sulfur: 7, 1
- Sulfur metabolism: 7, 3
- Vitamins and Cofactor Biosynthesis: 6, 4
- Xylan Metabolism: 6, 4
- Aromatic Compound degradation: 5, 2
- Polyprenyl Metabolism: 5, 2
- Anaplerotic Reactions: 5, 5
- Nucleotides and nucleic acids: 4, 1
- Aromatic Compounds Degradation, B Ketoadipate pathway: 4, 1
- Amino acids and related molecules: 4, 4
- Amino Acid Metabolism: 4, 7
- Alanine and Aspartate Metabolism: 4, 5
- Energy Metabolism: 4, 5
- Central Metabolism: 4, 8
- Galactose metabolism: 4, 3
- Glutamate metabolism: 4, 5
- Aromatic Acid Breakdown: 3, 2
- Fatty Acid Degradation: 3, 4
- Butanoate metabolism: 3, 2
- Nucleotide Metabolism: 3, 3
- TCA cycle: 3, 3
- Glycerolipid metabolism: 3, 4
- Redox Metabolism: 3, 4
- Methylglyoxal Metabolism: 3, 5
- Starch and sucrose metabolism: 3, 4
- Membrane bioenergetics: 3, 2
- Pyrimidine metabolism: 3, 2
- Fatty acid activation: 3, 3
- Glyoxylate and dicarboxylate metabolism: 3, 3
- Glycine, serine, alanine, and threonine metabolism: 3, 2
- Lipids: 2, 1
- Propanoate metabolism: 2, 2
- Thiamine metabolism: 2, 1
- Glycine, serine and threonine metabolism: 2, 2
- Other Amino Acid Metabolism: 2, 1
- Riboflavin metabolism: 2, 2
- Respiratory chain: 2, 0
- Fructose and mannose metabolism: 2, 2
- Glucan Metabolism: 2, 3
- Glyoxylate Metabolism: 2, 2
- Purine metabolism: 2, 2
- Tyrosine metabolism: 2, 4
- Channel-type facilitator: 2, 4
- Laminarine Metabolism: 2, 3
- Sugar Metabolism: 2, 2
- Biomass and maintenance functions: 2, 3
- Gluconeogenesis: 2, 5
- Cofactor Metabolism: 2, 2
- Benzoate degradation: 1, 1
- Aminosugars metabolism: 1, 1
- Carbohydrate Metabolism: 1, 0
- Coenzymes and prosthetic groups: 1, 1
- IMP Biosynthesis: 1, 3
- Ubiquinone Biosynthesis: 1, 1
- Starch metabolism: 1, 1
- Folate biosynthesis: 1, 0
- UTP/CTP de novo Synthesis: 1, 1
- Phenylacetyl-CoA pathway: 1, 3
- Valine, leucine and isoleucine degradation: 1, 0
- Fatty Acid Metabolism: 1, 1
- Fatty acid synthesis: 1, 0
- Methane metabolism: 1, 2
- One carbon pool by folate: 1, 1
- Glycogen Metabolism: 1, 1
- Calvin cycle/Pentose phosphate pathway: 1, 0
- Glutathione metabolism: 1, 1
- Putative Transporters: 1, 0
- Citrate cycle (TCA cycle): 1, 1
- Inositol phosphate metabolism: 1, 1
- 1 2 Propanediol Catabolism: 1, 1
- Inositol Metabolism: 1, 1
- NAD Metabolism: 1, 1
- Nicotinate and nicotinamide metabolism: 1, 1
- Other: 1, 0
- Photorespiration/Glyoxylate Degredation: 1, 0
- Phenylalanine metabolism: 1, 5
- Respiration: 1, 1
- CoA Biosynthesis: 1, 1
- Vitamin B6 metabolism: 1, 2
- Pyridoxine Metabolism: 1, 2
- Raffinose Metabolism: 1, 1
- Alternate Carbon source: 1, 1
- Oxidoreduction of electron transfer metabolites: 1, 1
- Lipopolysaccharide biosynthesis: 1, 1
- Cofactor and Prosthetic Group Metabolism: 1, 4
- Tryptophan metabolism: 1, 2
- Aminosugar metabolism: 1, 1

Biomass reaction Biomass reaction: 0.000215957 10-Formyltetrahydrofolate + 0.497466 L-Alanine + 0.000215957 S-Adenosyl-L-methionine + 0.286451 L-Arginine + 0.233442 L-Asparagine + 0.233442 L-Aspartate + 52.4155 ATP + 0.00504062 Calcium + 0.00504062 Chloride + 0.000557809 Coenzyme A + 9.68419e-05 Co2+ + 0.129292 CTP + 0.000686609 Cu2+ + 0.0886878 L-Cysteine + 0.0253397 DATP + 0.0261638 DCTP + 0.0261638 DGTP + 0.0253397 DTTP + 0.000215957 Flavin adenine dinucleotide oxidized + 0.00650293 Fe2+ + 0.00756142 Fe3+ + 0.254849 L-Glutamine + 0.254849 L-Glutamate + 0.59329 Glycine + 0.208303 GTP + 47.0666 H2O + 0.0917461 L-Histidine + 0.281354 L-Isoleucine + 0.189029 Potassium + 0.436303 L-Leucine + 0.332324 L-Lysine + 0.148832 L-Methionine + 0.00840103 Magnesium + 0.000215957 5,10-Methylenetetrahydrofolate + 0.000669178 Mn2+ + 9.68419e-05 Menaquinol 8 + 0.00177318 Nicotinamide adenine dinucleotide + 0.000432883 Nicotinamide adenine dinucleotide phosphate + 0.179414 L-Phenylalanine + 0.214074 L-Proline + 0.000215957 Pyridoxal 5'-phosphate + 0.000215957 Riboflavin + 0.208977 L-Serine + 0.004201 Sulfate + 0.000215957 5,6,7,8-Tetrahydrofolate + 0.000215957 Thiamine diphosphate + 0.245675 L-Threonine + 0.0550478 L-Tryptophan + 0.133541 L-Tyrosine + 0.0968419 Undecaprenyl-diphospho-N-acetylmuramoyl-(N-acetylglucosamine)-L-ala-D-glu-meso-2,6-diaminopimeloyl-D-ala-D-ala + 0.139553 UTP + 0.409798 L-Valine + 0.000330231 Zinc => 52.2462 ADP + 52.2462 H+ + 52.242 Phosphate + 0.749462 Diphosphate